A KEGG organism pathway
Organism: Drosophila mojavensis (Eukaryotes > Animals > Insects > Diptera)
Projected from a reference pathway through KEGG orthologs, so not all of it need apply to this organism.

Reactions
- 1-Phosphatidyl-D-myo-inositol => 1-Phosphatidyl-1D-myo-inositol 4-phosphate. ATP + 1-Phosphatidyl-D-myo-inositol <=> ADP + 1-Phosphatidyl-1D-myo-inositol 4-phosphate (R03361, EC 2.7.1.67). Catalysed by phosphatidylinositol 4-kinase A: Dmoj_GI14401; phosphatidylinositol 4-kinase type 2: Dmoj_GI23086; phosphatidylinositol 4-kinase B: Dmoj_GI17272, Dmoj_GI24147.
- 1-Phosphatidyl-D-myo-inositol => 1-Phosphatidyl-1D-myo-inositol 3-phosphate. ATP + 1-Phosphatidyl-D-myo-inositol <=> ADP + 1-Phosphatidyl-1D-myo-inositol 3-phosphate (R03362, EC 2.7.1.137). Catalysed by phosphatidylinositol 3-kinase: Dmoj_GI20497.
- 1-Phosphatidyl-1D-myo-inositol 3,5-bisphosphate => 1-Phosphatidyl-1D-myo-inositol 5-phosphate. 1-Phosphatidyl-1D-myo-inositol 3,5-bisphosphate + H2O <=> 1-Phosphatidyl-1D-myo-inositol 5-phosphate + Orthophosphate (R10928, EC 3.1.3.95). Catalysed by myotubularin-related protein 1/2: Dmoj_GI11288; myotubularin-related protein 3/4: Dmoj_GI11214; myotubularin-related protein 6/7/8: Dmoj_GI19024; myotubularin-related protein 14: Dmoj_GI21030.
- 1-Phosphatidyl-1D-myo-inositol 4-phosphate => 1-Phosphatidyl-D-myo-inositol. 1-Phosphatidyl-1D-myo-inositol 4-phosphate + H2O <=> 1-Phosphatidyl-D-myo-inositol + Orthophosphate (R11680, EC 3.1.3.-). Catalysed by phosphatidylinositol 4-phosphatase: Dmoj_GI13040; phosphatidylinositol 4-phosphatase: Dmoj_GI22811.

Name of this pathway: Inositol phosphate metabolism - Drosophila mojavensis
KEGG pathway dmo00562
Class: Metabolism > Carbohydrate metabolism

Modules complete in this genome
- Inositol phosphate metabolism, PI=> PIP2 => Ins(1,4,5)P3 => Ins(1,3,4,5)P4 (M00130)
